# Pseudomonas aeruginosa W45909

Carbohydrate-active enzymes of this genome, by CAZy family (locus or protein name [GenBank protein]).
Taxonomy ID: 287
Lineage: cellular organisms; Bacteria; Pseudomonadati; Pseudomonadota; Gammaproteobacteria; Pseudomonadales; Pseudomonadaceae; Pseudomonas; group; Pseudomonas aeruginosa
Glycoside Hydrolases (GH) in 37 proteins; GlycosylTransferases (GT) in 44 proteins; Polysaccharide Lyases (PL) in 3 proteins; Carbohydrate Esterases (CE) in 4 proteins; Auxiliary Activitys (AA) in 1 proteins; Carbohydrate-Binding Modules (CBM) in 13 proteins

GH3
  HV96_10175 [ALZ25113.1]
  HV96_17660 [ALZ26545.1]
GH13
  HV96_12380 [ALZ25536.1]
  HV96_12435 [ALZ25547.1]
  HV96_12385 [ALZ25537.1]
  HV96_32550 (fragment) [ARH18770.1]
GH17+GT2
  HV96_07365 [ALZ24562.1]
GH18+CBM12
  HV96_13285 [ALZ25709.1]
GH19
  HV96_24765 [ALZ27911.1]
  HV96_20855 [ALZ27159.1]
GH23
  HV96_17735 [ALZ26560.1]
  HV96_16940 [ALZ26405.1]
  HV96_21745 [ALZ27328.1]
GH23+CBM50+CBM50+CBM50
  HV96_10660 [ALZ25202.1]
GH37
  HV96_13870 (TreA) [ALZ25822.1]
GH39
  HV96_12970 [ALZ25646.1]
GH50
  HV96_06740 [ALZ24438.1]
GH73
  HV96_06940 [ALZ24478.1]
GH77
  HV96_12440 [ALZ25548.1]
GH102
  HV96_07660 [ALZ24621.1]
GH103
  HV96_07405 [ALZ24570.1]
  HV96_23125 [ALZ27596.1]
  HV96_23085 [ALZ27588.1]
  HV96_02450 [ALZ23619.1]
GH166+CE21
  HV96_17960 [ALZ26604.1]
GH186
  HV96_30735 (MdoG) [ALZ29069.1]
GHnc
  HV96_23120 [ALZ27595.1]
  HV96_05675 [ALZ24240.1]
  HV96_03770 [ALZ23875.1]
  HV96_06305 [ALZ24355.1]
  HV96_14955 [ALZ26025.1]
  HV96_12935 [ALZ25639.1]
  HV96_32305 [ARH18743.1]
  HV96_17445 [ALZ26503.1]
GT1
  HV96_20105 [ALZ27011.1]
GT2
  HV96_30740 [ALZ29070.1]
  HV96_07205 [ALZ24530.1]
  HV96_31125 [ALZ29146.1]
  HV96_20315 [ALZ27053.1]
  HV96_00445 [ALZ23237.1]
  HV96_06565 [ALZ24404.1]
  HV96_20375 [ALZ27065.1]
  HV96_12950 [ALZ25642.1]
  HV96_03500 [ALZ23822.1]
  HV96_32250 [ARH18734.1]
GT4
  HV96_28510 [ALZ28641.1]
  HV96_04795 [ALZ24073.1]
  HV96_31075 [ALZ29136.1]
  HV96_12975 [ALZ25647.1]
  HV96_17935 [ALZ26599.1]
  HV96_18735 [ALZ26748.1]
  HV96_28505 [ALZ28640.1]
  HV96_03130 [ALZ23754.1]
  HV96_31105 [ALZ29142.1]
  HV96_28500 [ALZ28639.1]
  HV96_28470 [ALZ28634.1]
  HV96_12965 [ALZ25645.1]
  HV96_28465 [ALZ28633.1]
  HV96_18400 [ALZ26683.1]
  HV96_12980 [ALZ25648.1]
  HV96_32235 [ARH18731.1]
GT5
  HV96_12450 [ALZ25550.1]
GT9
  HV96_31070 [ALZ29135.1]
  HV96_31065 [ALZ29134.1]
GT19
  HV96_21125 [ALZ27206.1]
GT28
  HV96_02610 (MurG) [ALZ23651.1]
GT30
  HV96_31185 [ALZ29158.1]
GT35
  HV96_12345 [ALZ25529.1]
GT51
  HV96_01070 [ALZ23356.1]
  HV96_30900 [ALZ29102.1]
  HV96_25990 (MtgA) [ALZ28149.1]
GT83
  HV96_20390 [ALZ27068.1]
GT104
  HV96_16870 [ALZ26392.1]
GT119
  HV96_02605 [ALZ23650.1]
  HV96_23130 [ALZ27597.2]
GT121
  HV96_31130 [ALZ29147.1]
GT134
  HV96_32245 [ARH18733.1]
PL5
  HV96_20345 (AlgL) [ALZ27059.1]
PL7
  HV96_07385 [ALZ24566.1]
  HV96_10480 [ALZ25172.1]
CE4
  HV96_09100 [ALZ24902.1]
CE9
  HV96_21715 [ALZ27322.1]
CE11
  HV96_02640 [ALZ23657.1]
AA10+CBM73
  HV96_04845 [ALZ24082.1]
CBM48+GH13
  HV96_12425 [ALZ25545.1]
  HV96_12445 [ALZ25549.1]
  HV96_12390 [ALZ25538.1]
CBM50
  HV96_31520 [ALZ29220.1]
  HV96_21025 [ALZ27187.1]
  HV96_31395 [ALZ29198.1]
  HV96_29915 [ALZ28913.1]
  HV96_27805 [ALZ28501.1]
CBMnc+CBM22
  HV96_16465 [ALZ26315.1]